EMBL GEMs Acidihalobacter prosperus V6, a genome-scale metabolic model of Acidihalobacter prosperus V6: subsystems with one or two reactions
The model file names no subsystems; reactions are grouped by the subsystem or pathway that their identifiers have in BiGG, VMH, KEGG or MetaCyc, so a group may be only a fragment of its pathway.

Urea cycle and metabolism of amino groups
1. 4-Aminobutyraldehyde:NAD+ oxidoreductase, EC 1.2.1.3
   4-Aminobutanal + H2O + Nicotinamide adenine dinucleotide phosphate → 4-Aminobutanoate + 2 H+ + Nicotinamide adenine dinucleotide phosphate - reduced  (cytosol)

Aminosugars metabolism
1. Phosphoacetylglucosamine mutase, EC 5.4.2.3
   N-Acetyl-D-glucosamine 6-phosphate ⇌ N-Acetyl-D-glucosamine 1-phosphate  (cytosol)

Fatty Acid Degradation
1. Acyl-CoA dehydrogenase (butanoyl-CoA), EC 1.3.99.2
   Crotonoyl-CoA + H+ + Nicotinamide adenine dinucleotide - reduced → Butanoyl-CoA + Nicotinamide adenine dinucleotide  (cytosol)
   Genes: WP_083251025.1

Propanoate metabolism
1. Acetyl-CoA synthase (propionate), EC 6.2.1.17
   ATP + Coenzyme A + Propionate (n-C3:0) → AMP + Propanoyl-CoA + Diphosphate  (cytosol)
   Genes: WP_070071448.1
2. Propionyl-CoA carboxylase, EC 6.4.1.3
   ATP + Bicarbonate + Propanoyl-CoA → ADP + H+ + (S)-Methylmalonyl-CoA + Phosphate  (cytosol)

Nucleotides and nucleic acids
1. Deoxycytidine kinase, EC 2.7.1.145, 2.7.1.213, 2.7.1.74
   ATP + Deoxycytidine → ADP + DCMP + H+  (cytosol)
2. Deoxyinosine kinase
   ATP + Deoxyinosine → ADP + DIMP  (cytosol)
   Genes: WP_070072176.1

Nucleotide Metabolism
1. Adenylate kinase (Inorganic triphosphate), EC 2.7.4.3
   AMP + Inorganic triphosphate ⇌ ADP + Diphosphate  (cytosol)
   Genes: WP_070071995.1

Nucleotides
1. Adenylate kinase (d form)
   DAMP + DATP ⇌ 2 DADP  (cytosol)
   Genes: WP_070071995.1
2. Sulfate adenylyltransferase, EC 2.7.7.4
   ATP + H+ + Sulfate → Adenosine 5'-phosphosulfate + Diphosphate  (cytosol)
   Genes: WP_070071313.1 or WP_070072590.1 or (WP_070072427.1 and WP_083250721.1)

Transport of unknown mechanism
1. Acetamide transport, extracellular
   Acetamide [extracellular space] ⇌ Acetamide [cytosol]

Coenzymes and prosthetic groups
1. 4 amino 5 hydroxymethyl 2 methylpyrimidine synthetase
   5-amino-1-(5-phospho-D-ribosyl)imidazole + H2O → 4-Amino-5-hydroxymethyl-2-methylpyrimidine + Glycolaldehyde + 0.5 O2 + Phosphate  (cytosol)
   Genes: WP_070071788.1

Purine metabolism (De novo)
1. Phosphoribosylaminoimidazole carboxylase  ATP dependent
   5-amino-1-(5-phospho-D-ribosyl)imidazole + ATP + CO2 + H2O → 5-amino-1-(5-phospho-D-ribosyl)imidazole-4-carboxylate + ADP + 2 H+ + Phosphate  (cytosol)
   Genes: WP_070073611.1 and WP_070073612.1

IMP Biosynthesis
1. Phosphoribosylaminoimidazole carboxylase, EC 4.1.1.21
   5-amino-1-(5-phospho-D-ribosyl)imidazole + CO2 ⇌ 5-amino-1-(5-phospho-D-ribosyl)imidazole-4-carboxylate + H+  (cytosol)
   Genes: WP_070073611.1 and WP_070073612.1

Stickland Reaction
1. D-alanine transaminase, EC 2.6.1.21
   2-Oxoglutarate + D-Alanine ⇌ D-Glutamate + Pyruvate  (cytosol)
   Genes: WP_070072001.1

Glycerolipid metabolism
1. Alcohol dehydrogenase  glycerol  NADP, EC 1.1.1.72
   D-Glyceraldehyde + H+ + Nicotinamide adenine dinucleotide phosphate - reduced → Glycerol + Nicotinamide adenine dinucleotide phosphate  (cytosol)
   Genes: WP_070071361.1 or WP_070072531.1

Redox Metabolism
1. Aldehyde dehydrogenase  formaldehyde  NAD, EC 1.2.1.46
   Formaldehyde + H2O + Nicotinamide adenine dinucleotide → Formate + 2 H+ + Nicotinamide adenine dinucleotide - reduced  (cytosol)
   Genes: WP_070072815.1

Purine metabolism
1. Allantoin transport in via proton symport
   Allantoin [extracellular space] + H+ [extracellular space] ⇌ Allantoin [cytosol] + H+ [cytosol]
   Genes: WP_070072046.1
2. Deoxyguanosine kinase, EC 2.7.1.113, 2.7.1.145, 2.7.1.74
   ATP + Deoxyguanosine → ADP + DGMP + H+  (cytosol)
   Genes: WP_070072176.1

Ubiquinone Biosynthesis
1. S-adenosylmethione:2-demthylmenaquinone methyltransferase (menaquinone 8)
   2-Demethylmenaquinone 8 + S-Adenosyl-L-methionine + H+ → S-Adenosyl-L-homocysteine + Menaquinol 8  (cytosol)
   Genes: WP_070071986.1

Sulfur metabolism
1. Adenosine 5'-phosphosulfate reductase;, EC 1.8.4.10
   Adenosine 5'-phosphosulfate + Reduced thioredoxin → AMP + 2 H+ + Sulfite + Oxidized thioredoxin  (cytosol)
   Genes: WP_070071317.1

Glycine, serine and threonine metabolism
1. Betaine-aldehyde dehydrogenase, EC 1.2.1.8
   Betaine aldehyde + H2O + Nicotinamide adenine dinucleotide → Glycine betaine + 2 H+ + Nicotinamide adenine dinucleotide - reduced  (cytosol)
   Genes: WP_070072125.1
2. SER AL, EC 4.3.1.19
   L-Serine → H+ + Pyruvate + Ammonia  (cytosol)
   Genes: WP_070073572.1

Alternate Carbon and Nitrogen source, Amines and Polyamines Metabolism
1. Betaine-aldehyde dehydrogenase, EC 1.2.1.8
   Betaine aldehyde + H2O + Nicotinamide adenine dinucleotide phosphate → Glycine betaine + 2 H+ + Nicotinamide adenine dinucleotide phosphate - reduced  (cytosol)
   Genes: WP_070072125.1
2. CHOLINE-SULFATASE-RXN, EC 3.1.6.6
   H2O + Choline sulfate → Choline + H+ + Sulfate  (cytosol)

Cellulose Metabolism
1. Cellobiose phosphorylase, EC 2.4.1.20
   Phosphate + Cellobiose ⇌ D-Glucose 1-phosphate + D-Glucose  (cytosol)

Transport, ABC system
1. Choline sulfate ABC transporter
   ATP [cytosol] + H2O [cytosol] + Choline sulfate [periplasm] → ADP [cytosol] + H+ [cytosol] + Phosphate [cytosol] + Choline sulfate [cytosol]

Fatty acid activation
1. Fatty acid  CoA ligase  hexadecanoate, EC 6.2.1.3
   ATP + Coenzyme A + Hexadecanoate (n-C16:0) → AMP + Palmitoyl-CoA (n-C16:0CoA) + Diphosphate  (cytosol)
   Genes: WP_070073791.1

Fatty acid synthesis
1. Fatty acid biosynthesis (n-C20:0)
   3 H+ + Malonyl-[acyl-carrier protein] + 2 Nicotinamide adenine dinucleotide phosphate - reduced + Octadecanoyl-ACP (n-C18:0ACP) → Acyl carrier protein + CO2 + H2O + 2 Nicotinamide adenine dinucleotide phosphate + Eicosanoyl-ACP (n-C20:0)  (cytosol)

Fructose and mannose metabolism
1. D Fructose 1 phosphate D glyceraldehyde 3 phosphate lyase, EC 4.1.2.13
   D-Fructose 1-phosphate ⇌ Dihydroxyacetone phosphate + D-Glyceraldehyde  (cytosol)
   Genes: WP_070074019.1
2. Mannose 1 phosphate guanylyltransferase, EC 2.7.7.13
   GTP + H+ + D-Mannose 1-phosphate → GDP-D-mannose + Diphosphate  (cytosol)
   Genes: WP_083250635.1

Iron uptake and metabolism
1. Flavodoxin reductase (NADPH)
   2 Flavodoxin semi oxidized + Nicotinamide adenine dinucleotide phosphate - reduced → 2 Flavodoxin reduced + H+ + Nicotinamide adenine dinucleotide phosphate  (cytosol)
   Genes: WP_070072379.1 and WP_070074151.1

Galactose metabolism
1. Beta-glucuronidase (tryptophanyl)
   H2O + Tryptophanyl-beta-D-glucuronide → D-Glucuronate + H+ + L-Tryptophan  (cytosol)
2. Glucuronosyltransferase (tryptophanyl)
   L-Tryptophan + UDP-D-glucuronate ⇌ UDP + Tryptophanyl-beta-D-glucuronide  (cytosol)

Glyoxylate Metabolism
1. Glycolate dehydrogenase (NAD), EC 1.1.1.79
   Glyoxylate + H+ + Nicotinamide adenine dinucleotide - reduced → Glycolate + Nicotinamide adenine dinucleotide  (cytosol)
   Genes: WP_070071911.1
2. Glycolate dehydrogenase (NADP), EC 1.1.1.79
   Glyoxylate + H+ + Nicotinamide adenine dinucleotide phosphate - reduced → Glycolate + Nicotinamide adenine dinucleotide phosphate  (cytosol)
   Genes: WP_070071911.1

Glutathione metabolism
1. Glutathione peridoxase, EC 1.11.1.9
   2 Reduced glutathione + Hydrogen peroxide → Oxidized glutathione + 2 H2O  (cytosol)
   Genes: WP_070072953.1
2. 5-Oxoproline amidohydrolase (ATP-hydrolysing) (ir), EC 3.5.2.9
   ATP + 2 H2O + 5-Oxoproline → ADP + L-Glutamate + H+ + Phosphate  (cytosol)
   Genes: WP_070071586.1

Butanoate metabolism
1. HCO3 equilibration reaction, EC 4.2.1.1
   CO2 + H2O ⇌ H+ + Bicarbonate  (cytosol)
   Genes: WP_070071574.1 (can also be spontaneous)

Starch and sucrose metabolism
1. Alpha glucosidase, EC 3.2.1.20
   H2O + Maltose → 2 D-Glucose  (cytosol)
   Genes: WP_070074054.1

Polyprenyl Metabolism
1. 2C-methyl-D-erythritol 2,4 cyclodiphosphate dehydratase
   2-C-methyl-D-erythritol 2,4-cyclodiphosphate + H+ → 1-hydroxy-2-methyl-2-(E)-butenyl 4-diphosphate + H2O  (cytosol)
   Genes: WP_070072671.1

Terpenoid backbone biosynthesis
1. 2C-methyl-D-erythritol 2,4 cyclodiphosphate dehydratase
   2-C-methyl-D-erythritol 2,4-cyclodiphosphate + Nicotinamide adenine dinucleotide phosphate - reduced → 1-hydroxy-2-methyl-2-(E)-butenyl 4-diphosphate + H2O + Nicotinamide adenine dinucleotide phosphate  (cytosol)
   Genes: WP_070072671.1

Inositol phosphate metabolism
1. Myo Inositol 1 phosphate synthase, EC 5.5.1.4
   D-Glucose 6-phosphate → 1D-myo-Inositol 1-phosphate  (cytosol)
   Genes: WP_070074058.1

1 2 Propanediol Catabolism
1. Methylmalonate-semialdehyde dehydrogenase (propanol), EC 1.2.1.87
   Coenzyme A + Nicotinamide adenine dinucleotide + Propanal ⇌ H+ + Nicotinamide adenine dinucleotide - reduced + Propanoyl-CoA  (cytosol)
   Genes: WP_070073972.1

Inositol Metabolism
1. Methylmalonate-semialdehyde dehydrogenase (malonic semialdehyde), EC 1.2.1.27
   Coenzyme A + Malonate semialdehyde + Nicotinamide adenine dinucleotide → Acetyl-CoA + CO2 + Nicotinamide adenine dinucleotide - reduced  (cytosol)
   Genes: WP_070073972.1

Sugar Metabolism
1. MOTS
   Maltoheptaose → Maltooligosyltrehalose  (cytosol)
2. MOTH
   H2O + Maltooligosyltrehalose → Maltopentaose + Trehalose  (cytosol)

Membrane bioenergetics
1. NADH dehydrogenase  Menaquinone 7  no proton
   H+ + Nicotinamide adenine dinucleotide - reduced + Menaquinone 7 → Nicotinamide adenine dinucleotide + Menaquinol 7  (cytosol)
   Genes: WP_070071350.1
2. Nitrate reductase
   2 H+ [cytosol] + Nitrate [cytosol] + Menaquinol 7 [cytosol] → H2O [cytosol] + Nitrite [cytosol] + 2 H+ [extracellular space] + Menaquinone 7 [cytosol]

Nicotinate and nicotinamide metabolism
1. NAPRTase, EC 2.4.2.11
   H+ + Nicotinate + 5-Phospho-alpha-D-ribose 1-diphosphate → Nicotinate D-ribonucleotide + Diphosphate  (cytosol)
   Genes: WP_070073043.1

Other
1. Ammomnium proton dissociation
   H+ + Ammonia ⇌ Ammonium  (cytosol)
   Genes: none (spontaneous)

Biomass and maintenance functions
1. Nucleoside-triphosphatase (ATP), EC 3.6.4.9
   ATP + H2O → ADP + H+ + Phosphate  (cytosol)
   Genes: WP_052064082.1 or WP_070072879.1 or WP_070072886.1
2. ATP maintenance requirement, EC 3.6.1.15, 3.6.1.3, 3.6.1.5
   ATP + H2O → ADP + H+ + Phosphate  (cytosol)
   Genes: none (spontaneous)

Aromatic Acid Breakdown
1. Phenylacetic acid transport via outer membrane porin
   Phenylacetic acid [extracellular space] ⇌ Phenylacetic acid [periplasm]
   Genes: WP_070073174.1

Gluconeogenesis
1. Pyruvate dehydrogenase (lipoamide), EC 1.2.4.1
   H+ + Pyruvate + Lipoamide → CO2 + S-Acetyldihydrolipoamide  (cytosol)
   Genes: WP_070073085.1 or WP_070074133.1
2. Pyruvate dehydrogenase (dihydrolipoamide) reversible, EC 2.3.1.12
   Coenzyme A + S-Acetyldihydrolipoamide ⇌ Acetyl-CoA + Dihydrolipoamide  (cytosol)
   Genes: WP_070073240.1

Central Metabolism
1. Pyruvate synthase
   Coenzyme A + Pyruvate + Ferredoxin (oxidized form 4:2) → Acetyl-CoA + CO2 + H+ + Ferredoxin (reduced form 4:2)  (cytosol)
   Genes: WP_070072375.1
2. Ribulose-bisphosphate carboxylase, EC 4.1.1.39
   CO2 + H2O + D-Ribulose 1,5-bisphosphate → 2 3-Phospho-D-glycerate + 2 H+  (cytosol)
   Genes: WP_070071677.1 or (WP_070073609.1 and WP_070074175.1)

Respiration
1. Polyphosphate kinase
   ATP + Diphosphate → ADP + Inorganic triphosphate  (cytosol)
   Genes: WP_070071787.1 or WP_070073252.1
2. Polyphosphate kinase
   ATP + Phosphate → ADP + Diphosphate  (cytosol)
   Genes: WP_070071787.1

Calvin cycle/Pentose phosphate pathway
1. Phosphoribulokinase, EC 2.7.1.19
   ATP + D-Ribulose 5-phosphate → ADP + H+ + D-Ribulose 1,5-bisphosphate  (cytosol)

Alternate Carbon source
1. Raffinose hydrolase, EC 3.2.1.26
   H2O + Raffinose → D-Fructose + Melibiose  (periplasm)

Carbon fixation
1. Ribulose-bisphosphate carboxylase, EC 4.1.1.39
   O2 + D-Ribulose 1,5-bisphosphate → 2-Phosphoglycolate + 3-Phospho-D-glycerate + 2 H+  (cytosol)
   Genes: WP_070073609.1 and WP_070074175.1

Pentose and glucuronate interconversions
1. Ribitol transport in via proton symporter
   H+ [extracellular space] + Ribitol [extracellular space] → H+ [cytosol] + Ribitol [cytosol]
2. Ribitol dehydrogenase, EC 1.1.1.56
   Nicotinamide adenine dinucleotide + Ribitol ⇌ H+ + Nicotinamide adenine dinucleotide - reduced + D-Ribulose  (cytosol)
   Genes: WP_038087395.1

Amino acids and related molecules
1. O succinylhomoserine lyase  methanethiol, EC 4.2.99.9
   O-Succinyl-L-homoserine + Methanethiol → H+ + L-Methionine + Succinate  (cytosol)

Glycogen and sucrose metabolism
1. Sucrose phosphate synthase, EC 2.4.1.14
   D-Fructose 6-phosphate + UDPglucose → H+ + Sucrose 6-phosphate + UDP  (cytosol)
   Genes: WP_070071625.1

Oxidoreduction of electron transfer metabolites
1. Succinyl-coA reductase (NADPH), EC 1.2.1.76
   H+ + Nicotinamide adenine dinucleotide phosphate - reduced + Succinyl-CoA ⇌ Coenzyme A + Nicotinamide adenine dinucleotide phosphate + Succinic semialdehyde  (cytosol)
   Genes: WP_070071834.1

Phosphate and sulfur
1. Sulfite reductase  NADPH2, EC 1.8.1.2
   4 H+ + 3 Nicotinamide adenine dinucleotide phosphate - reduced + Sulfite → 3 H2O + Hydrogen sulfide + 3 Nicotinamide adenine dinucleotide phosphate  (cytosol)
   Genes: WP_070071316.1 or WP_083250498.1

Cofactor and Prosthetic Group Metabolism
1. Hydrogen peroxide reductase (thioredoxin), EC 1.11.1.16
   Hydrogen peroxide + Reduced thioredoxin → 2 H2O + Oxidized thioredoxin  (cytosol)
   Genes: (WP_070071744.1 and WP_070071845.1) or (WP_070071831.1 and WP_070071845.1) or (WP_070071845.1 and WP_070072804.1) or (WP_070071845.1 and WP_083250855.1)

Tryptophan metabolism
1. Tryptophan transaminase, EC 2.6.1.27
   2-Oxoglutarate + L-Tryptophan ⇌ L-Glutamate + Indolepyruvate  (cytosol)
   Genes: WP_038092935.1 or WP_070071369.1

UREA CYCLE
1. Urease, EC 3.5.1.5
   2 H+ + H2O + Urea → CO2 + 2 Ammonium  (cytosol)
   Genes: WP_070071543.1 and WP_070071545.1 and WP_070071546.1 and WP_070071587.1 and WP_070071588.1 and WP_070073872.1 and WP_070073881.1